Organism: Salinicoccus sediminis. Proteins placed by automatic annotation (unreviewed entries).

Member: mannonate dehydratase (EC 4.2.1.8). Genes: uxuA (WN59_04535, A0A0M2SJR6), uxuA (WN59_04930, A0A0M2SQU3)
  D-mannonate = 2-dehydro-3-deoxy-D-gluconate + H2O [RHEA:20097]
Member: glucuronate isomerase (EC 5.3.1.12). Genes: uxaC (WN59_04530, A0A0M2SL14)
  aldehydo-D-galacturonate = keto-D-tagaturonate [RHEA:27702]
  D-glucuronate = D-fructuronate [RHEA:13049]

Pathway: pentose and glucuronate interconversion (carbohydrate metabolism) in Salinicoccus sediminis.
